Polyunsaturated fatty acid biosynthesis in Phyllostomus discolor

Class: Lipid metabolism. Proteins placed by automatic annotation (unreviewed entries).

Member: very-long-chain 3-oxoacyl-CoA synthase (EC 2.3.1.199). Genes: ELOVL2 (A0A6J2LPP5)
  a very-long-chain acyl-CoA + malonyl-CoA + H(+) = a very-long-chain 3-oxoacyl-CoA + CO2 + CoA [RHEA:32727]
Member: very-long-chain 3-oxoacyl-CoA synthase (EC 2.3.1.199). Genes: ELOVL5 (A0A6J2LC29)
  a very-long-chain acyl-CoA + malonyl-CoA + H(+) = a very-long-chain 3-oxoacyl-CoA + CO2 + CoA [RHEA:32727]
  (5Z,8Z,11Z,14Z)-eicosatetraenoyl-CoA + malonyl-CoA + H(+) = (7Z,10Z,13Z,16Z)-3-oxodocosatetraenoyl-CoA + CO2 + CoA [RHEA:36475]
  (9Z,12Z)-octadecadienoyl-CoA + malonyl-CoA + H(+) = (11Z,14Z)-3-oxoicosa-11,14-dienoyl-CoA + CO2 + CoA [RHEA:36503]
  (9Z)-octadecenoyl-CoA + malonyl-CoA + H(+) = 3-oxo-(11Z)-eicosenoyl-CoA + CO2 + CoA [RHEA:36511]
  (9Z,12Z,15Z)-octadecatrienoyl-CoA + malonyl-CoA + H(+) = (11Z,14Z,17Z)-3-oxoeicosatrienoyl-CoA + CO2 + CoA [RHEA:36523]
  (11Z)-octadecenoyl-CoA + malonyl-CoA + H(+) = 3-oxo-(13Z)-eicosenoyl-CoA + CO2 + CoA [RHEA:39679]
  (9Z)-hexadecenoyl-CoA + malonyl-CoA + H(+) = 3-oxo-(11Z)-octadecenoyl-CoA + CO2 + CoA [RHEA:39675]
  (6Z,9Z,12Z)-octadecatrienoyl-CoA + malonyl-CoA + H(+) = 3-oxo-(8Z,11Z,14Z)-eicosatrienoyl-CoA + CO2 + CoA [RHEA:35379]
  (6Z,9Z,12Z,15Z)-octadecatetraenoyl-CoA + malonyl-CoA + H(+) = 3-oxo-(8Z,11Z,14Z,17Z)-eicosatetraenoyl-CoA + CO2 + CoA [RHEA:35391]
Member: acyl-CoA (8-3)-desaturase (EC 1.14.19.44). Genes: FADS1 (A0A6J2LWQ5)
  (8Z,11Z,14Z,17Z)-eicosatetraenoyl-CoA + 2 Fe(II)-[cytochrome b5] + O2 + 2 H(+) = (5Z,8Z,11Z,14Z,17Z)-eicosapentaenoyl-CoA + 2 Fe(III)-[cytochrome b5] + 2 H2O [RHEA:46420]
  (8Z,11Z,14Z)-eicosatrienoyl-CoA + 2 Fe(II)-[cytochrome b5] + O2 + 2 H(+) = (5Z,8Z,11Z,14Z)-eicosatetraenoyl-CoA + 2 Fe(III)-[cytochrome b5] + 2 H2O [RHEA:46424]
  (11E)-octadecenoyl-CoA + 2 Fe(II)-[cytochrome b5] + O2 + 2 H(+) = (5Z,11E)-octadecadienoyl-CoA + 2 Fe(III)-[cytochrome b5] + 2 H2O [RHEA:46060]
Member: acyl-CoA 6-desaturase (EC 1.14.19.3). Genes: FADS2 (A0A6J2LZM4)
  (9Z,12Z,15Z)-octadecatrienoyl-CoA + 2 Fe(II)-[cytochrome b5] + O2 + 2 H(+) = (6Z,9Z,12Z,15Z)-octadecatetraenoyl-CoA + 2 Fe(III)-[cytochrome b5] + 2 H2O [RHEA:47144]
  (9Z,12Z)-octadecadienoyl-CoA + 2 Fe(II)-[cytochrome b5] + O2 + 2 H(+) = (6Z,9Z,12Z)-octadecatrienoyl-CoA + 2 Fe(III)-[cytochrome b5] + 2 H2O [RHEA:47140]
  (11Z,14Z)-eicosadienoyl-CoA + 2 Fe(II)-[cytochrome b5] + O2 + 2 H(+) = (8Z,11Z,14Z)-eicosatrienoyl-CoA + 2 Fe(III)-[cytochrome b5] + 2 H2O [RHEA:39567]
  (11Z,14Z,17Z)-eicosatrienoyl-CoA + 2 Fe(II)-[cytochrome b5] + O2 + 2 H(+) = (8Z,11Z,14Z,17Z)-eicosatetraenoyl-CoA + 2 Fe(III)-[cytochrome b5] + 2 H2O [RHEA:39571]
  (11E)-octadecenoyl-CoA + 2 Fe(II)-[cytochrome b5] + O2 + 2 H(+) = (6Z,11E)-octadecadienoyl-CoA + 2 Fe(III)-[cytochrome b5] + 2 H2O [RHEA:46064]
  (9Z,12Z,15Z,18Z,21Z)-tetracosapentaenoyl-CoA + 2 Fe(II)-[cytochrome b5] + O2 + 2 H(+) = (6Z,9Z,12Z,15Z,18Z,21Z)-tetracosahexaenoyl-CoA + 2 Fe(III)-[cytochrome b5] + 2 H2O [RHEA:36999]
Other members. Genes: FADS3 (A0A6J2LWG4), LOC114499928 (A0A6J2LY39)
